A KEGG organism pathway
Organism: Moraxella nonliquefaciens (Prokaryotes > Bacteria > other Gammaproteobacteria > Moraxella)
Derived from the reference map by orthology, which does not show that the pathway is active here.
Only part of this genome's gene assignments is listed here.

## Reaction sequence 1 (genes listed for only part of it)
(1) Pyruvate => (R)-2-Methylmalate. Reaction R07399.
(2) (R)-2-Methylmalate <=> 2-Methylmaleate. (R)-2-Methylmalate <=> 2-Methylmaleate + H2O (R03896, EC 4.2.1.35). Catalysed by 3-isopropylmalate/(R)-2-methylmalate dehydratase large subunit: leuC (I6G26_08165); 3-isopropylmalate/(R)-2-methylmalate dehydratase small subunit: leuD (I6G26_08155).
(3) 2-Methylmaleate <=> D-erythro-3-Methylmalate. 2-Methylmaleate + H2O <=> D-erythro-3-Methylmalate (R03898, EC 4.2.1.35). Catalysed by 3-isopropylmalate/(R)-2-methylmalate dehydratase large subunit: leuC; 3-isopropylmalate/(R)-2-methylmalate dehydratase small subunit: leuD.
(4) D-erythro-3-Methylmalate <=> 2-Oxobutanoate. 2-Oxobutanoate + CO2 + NADH + H+ <=> D-erythro-3-Methylmalate + NAD+ (R00994, EC 1.1.1.85). Catalysed by 3-isopropylmalate dehydrogenase: leuB (I6G26_08145).

## Further reactions
  Pyruvate => (S)-2-Acetolactate. (S)-2-Acetolactate + CO2 <=> 2 Pyruvate (R00226, EC 2.2.1.6). Catalysed by acetolactate synthase I/II/III large subunit: I6G26_08445; acetolactate synthase I/III small subunit: ilvN (I6G26_08440).
  (3S)-Citramalyl-CoA <=> Pyruvate. (3S)-Citramalyl-CoA <=> Acetyl-CoA + Pyruvate (R00237, EC 4.1.3.25). Catalysed by (S)-citramalyl-CoA lyase: I6G26_09785.

The pathway described above: C5-Branched dibasic acid metabolism - Moraxella nonliquefaciens
KEGG pathway mnn00660
Class: Metabolism > Carbohydrate metabolism
